Polycomb repressive complex - Nothobranchius furzeri (turquoise killifish)
KEGG pathway nfu03083
Organism: Nothobranchius furzeri (turquoise killifish) (Eukaryotes > Animals > Fishes > other Teleostei)
Derived from the reference map by orthology, which does not show that the pathway is active here.
Class: Genetic Information Processing > Chromosome

[Genes]
  skp1 (107386838): S-phase kinase-associated protein 1 [K03094]
  107378672: casein kinase II subunit beta-like [K03115]
  csnk2b (107394518): casein kinase II subunit beta [K03115]
  max (107374062): protein max-like isoform X1 [K04453]
  107377824: protein max-like [K04453]
  107392435: protein max [K04453]
  ep300b (107376331): histone acetyltransferase p300 isoform X1 [K04498; EC 2.3.1.48]
  crebbpb (107376486): CREB-binding protein isoform X1 [K04498; EC 2.3.1.48]
  ep300a (107388223): histone acetyltransferase p300-like isoform X1 [K04498; EC 2.3.1.48]
  crebbpa (107390552): CREB-binding protein-like isoform X1 [K04498; EC 2.3.1.48]
  tfdp1a (107389808): transcription factor Dp-1 [K04683]
  hdac1 (107392535): histone deacetylase 1 isoform X1 [K06067; EC 3.5.1.98]
  hdac1 (107397144): probable histone deacetylase 1-B [K06067; EC 3.5.1.98]
  107375950: ubiquitin-conjugating enzyme E2 D4-like isoform X1 [K06689; EC 2.3.2.23]
  ube2d2 (107380321): ubiquitin-conjugating enzyme E2 D1 [K06689; EC 2.3.2.23]
  ube2d2 (107380908): ubiquitin-conjugating enzyme E2 D2 [K06689; EC 2.3.2.23]
  ube2d3 (107391877): ubiquitin-conjugating enzyme E2 D3 [K06689; EC 2.3.2.23]
  ube2d4 (107393720): ubiquitin-conjugating enzyme E2 D4 [K06689; EC 2.3.2.23]
  bap1 (107385131): ubiquitin carboxyl-terminal hydrolase BAP1 [K08588; EC 3.4.19.12]
  yy1b (107378101): transcriptional repressor protein YY1-like isoform X1 [K09201]
  yy1a (107392297): transcriptional repressor protein YY1-like [K09201]
  107377950: transcription factor E2F3-like [K09390]
  foxk2b (107378616): forkhead box protein K2 [K09404]
  foxk1 (107388864): forkhead box protein K1 isoform X1 [K09404]
  ogt.1 (107395869): UDP-N-acetylglucosamine--peptide N-acetylglucosaminyltransferase 110 kDa subunit isoform X1 [K09667; EC 2.4.1.255]
  kdm2ab (107376672): lysine-specific demethylase 2A isoform X1 [K10276; EC 1.14.11.27]
  kdm2aa (107382424): lysine-specific demethylase 2A-like [K10276; EC 1.14.11.27]
  107389061: LOW QUALITY PROTEIN: lysine-specific demethylase 2A-like [K10276; EC 1.14.11.27]
  kdm2ba (107393666): lysine-specific demethylase 2B-like isoform X1 [K10276; EC 1.14.11.27]
  kdm2bb (107395465): lysine-specific demethylase 2B-like [K10276; EC 1.14.11.27]
  ring1 (107394441): E3 ubiquitin-protein ligase RING1 [K10695; EC 2.3.2.27]
  rnf2 (107395034): E3 ubiquitin-protein ligase RING2 isoform X1 [K10695; EC 2.3.2.27]
  rbbp4 (107392587): histone-binding protein RBBP4 [K10752]
  ezh2 (107383138): histone-lysine N-methyltransferase EZH2 [K11430; EC 2.1.1.356]
  cbx4 (107376532): E3 SUMO-protein ligase CBX4-like [K11452; EC 2.3.2.-]
  107395725: E3 SUMO-protein ligase CBX4-like [K11452; EC 2.3.2.-]
  cbx6 (107375179): chromobox protein 6 [K11453]
  phc1 (107379428): polyhomeotic-like protein 1 [K11456]
  107394833: polyhomeotic-like protein 1 [K11456]
  phc2b (107385013): polyhomeotic-like protein 2 isoform X1 [K11457]
  phc3b (107383134): polyhomeotic-like protein 3 [K11458]
  bmi1a (107382973): polycomb group RING finger protein 4 [K11459]
  pcgf2 (107396435): polycomb group RING finger protein 2 [K11460]
  107379383: polycomb protein SCMH1 [K11461]
  eed (107384693): polycomb protein EED [K11462]
  107373105: polycomb protein SUZ12 [K11463]
  suz12b (107382213): polycomb protein SUZ12 [K11463]
  scml2 (107381691): sex comb on midleg-like protein 2 [K11465]
  scml2 (107396050): sex comb on midleg-like protein 2 [K11465]
  phf1 (107379151): PHD finger protein 1-like [K11467]
  yaf2 (107384533): YY1-associated factor 2 [K11468]
  107388495: YY1-associated factor 2 [K11468]
  rybpb (107385812): RING1 and YY1-binding protein [K11469]
  pcgf6 (107375519): polycomb group RING finger protein 6 [K11470]
  asxl1 (107390567): additional sex combs-like protein [K11471]
  asxl2 (107392006): additional sex combs-like protein [K11471]
  jarid2b (107394703): protein Jumonji [K11478]
  aurkb (107379320): aurora kinase B-like [K11479; EC 2.7.11.1]
  107373124: metal-response element-binding transcription factor 2-like [K11485]
  mtf2 (107396371): metal-response element-binding transcription factor 2 [K11485]
  phf19 (107386206): PHD finger protein 19 isoform X1 [K11486]
  pcgf1 (107380245): polycomb group RING finger protein 1 [K11487]
  pcgf3 (107374379): polycomb group RING finger protein 3 [K11488]
  pcgf5b (107396983): polycomb group RING finger protein 5 [K11489]
  cbx3a (107383357): chromobox protein 3 [K11586]
  107395330: chromobox protein 3 [K11586]
  dcaf7 (107378518): DDB1- and CUL4-associated factor 7 [K11805]
  107387932: DDB1- and CUL4-associated factor 7-like isoform X1 [K11805]
  usp7 (107376398): ubiquitin carboxyl-terminal hydrolase 7 [K11838; EC 3.4.19.12]
  usp45 (107378832): ubiquitin carboxyl-terminal hydrolase 45 [K11844; EC 3.4.19.12]
  usp16 (107380214): ubiquitin carboxyl-terminal hydrolase 16 isoform X1 [K11844; EC 3.4.19.12]
  tex10 (107379725): pre-rRNA-processing protein IPI1 [K14827]
  wdr5 (107396361): COMPASS component SWD3 [K14963]
  hcfc1a (107385861): host cell factor 1 isoform X1 [K14966]
  ezh1 (107378461): histone-lysine N-methyltransferase EZH1 [K17451; EC 2.1.1.356]
  aebp2 (107381532): zinc finger protein AEBP2 [K17452]
  107388604: zinc finger protein aebp2-like [K17452]
  auts2a (107386297): autism susceptibility gene 2 protein [K23214]
  mbd5 (107384685): methyl-CpG-binding domain protein 5 [K23219]
  magl (107378104): MAX gene-associated protein [K23399]
  mgaa (107391846): MAX gene-associated protein [K23399]
  bcorl1 (107378097): BCL-6 corepressor-like protein 1 isoform X1 [K26199]
  fbrs (107387464): fibrosin-1 [K26253]
  fbrsl1 (107393551): fibrosin-1-like protein [K26254]
  lcor (107382408): ligand-dependent corepressor [K26260]
  sfmbt1 (107385424): scm-like with four MBT domains protein [K26269]
  sfmbt2 (107387299): scm-like with four MBT domains protein [K26269]
  mbd6 (107390676): methyl-CpG-binding domain protein 6 [K26585]
